# Riboflavin metabolism - Micrococcus sp. KBS0714
KEGG pathway mick00740
Organism: Micrococcus sp. KBS0714 (Prokaryotes > Bacteria > Actinomycetota > Micrococcus)
Genes are placed on KEGG's reference pathway by orthology. The organism may not use every step.
Class: Metabolism > Metabolism of cofactors and vitamins

[Riboflavin biosynthesis, plants and bacteria, GTP => riboflavin/FMN/FAD (module M00125, partly present)]
(1) GTP => 2,5-Diamino-6-(5-phospho-D-ribosylamino)pyrimidin-4(3H)-one. GTP + 4 H2O <=> Formate + 2,5-Diamino-6-(5-phospho-D-ribosylamino)pyrimidin-4(3H)-one + 2 Orthophosphate (R00425, EC 3.5.4.25). Catalysed by 3,4-dihydroxy 2-butanone 4-phosphate synthase / GTP cyclohydrolase II: B1A86_00005315.
(2) 2,5-Diamino-6-(5-phospho-D-ribosylamino)pyrimidin-4(3H)-one => 5-Amino-6-(5'-phosphoribosylamino)uracil. 2,5-Diamino-6-(5-phospho-D-ribosylamino)pyrimidin-4(3H)-one + H2O <=> 5-Amino-6-(5'-phosphoribosylamino)uracil + Ammonia (R03459, EC 3.5.4.26). Catalysed by diaminohydroxyphosphoribosylaminopyrimidine deaminase / 5-amino-6-(5-phosphoribosylamino)uracil reductase: ribD (B1A86_00005305).
(3) 5-Amino-6-(5'-phosphoribosylamino)uracil => 5-Amino-6-(5'-phospho-D-ribitylamino)uracil. 5-Amino-6-(5'-phospho-D-ribitylamino)uracil + NADP+ <=> 5-Amino-6-(5'-phosphoribosylamino)uracil + NADPH + H+ (R03458, EC 1.1.1.193). Catalysed by diaminohydroxyphosphoribosylaminopyrimidine deaminase / 5-amino-6-(5-phosphoribosylamino)uracil reductase: ribD.
(4) 5-Amino-6-(5'-phospho-D-ribitylamino)uracil => 5-Amino-6-(1-D-ribitylamino)uracil. Reaction R07280. No gene is listed for this step.
(5) New starting compound: D-Ribulose 5-phosphate => L-3,4-Dihydroxybutan-2-one 4-phosphate. D-Ribulose 5-phosphate <=> L-3,4-Dihydroxybutan-2-one 4-phosphate + Formate (R07281, EC 4.1.99.12). Catalysed by 3,4-dihydroxy 2-butanone 4-phosphate synthase / GTP cyclohydrolase II: B1A86_00005315.
(6) 5-Amino-6-(1-D-ribitylamino)uracil + L-3,4-Dihydroxybutan-2-one 4-phosphate => 6,7-Dimethyl-8-(D-ribityl)lumazine. 5-Amino-6-(1-D-ribitylamino)uracil + L-3,4-Dihydroxybutan-2-one 4-phosphate <=> 6,7-Dimethyl-8-(D-ribityl)lumazine + 2 H2O + Orthophosphate (R04457, EC 2.5.1.78). Catalysed by 6,7-dimethyl-8-ribityllumazine synthase: B1A86_00005320.
(7) 6,7-Dimethyl-8-(D-ribityl)lumazine => Riboflavin. 2 6,7-Dimethyl-8-(D-ribityl)lumazine <=> Riboflavin + 5-Amino-6-(1-D-ribitylamino)uracil (R00066, EC 2.5.1.9). Catalysed by riboflavin synthase: B1A86_00005310.
(8) Riboflavin => FMN. ATP + Riboflavin <=> ADP + FMN (R00549, EC 2.7.1.26). Catalysed by riboflavin kinase / FMN adenylyltransferase: B1A86_00003420.
(9) FMN => FAD. ATP + FMN <=> Diphosphate + FAD (R00161, EC 2.7.7.2). Catalysed by riboflavin kinase / FMN adenylyltransferase: B1A86_00003420.

[Further reactions]
- FMN => Reduced FMN. Reduced FMN + NADP+ <=> FMN + NADPH + H+ (R05706, EC 1.5.1.38). Catalysed by FMN reductase: B1A86_00003630.
